Organism: Physcomitrium patens
Source: MapMan bin assignment (MapMan store resource 542)

CDP-diacylglycerol synthase (4):
pp3c13_8200v3.1, pp3c16_10390v3.1, pp3c5_19250v3.1, pp3c6_11200v3.1

Phosphatidylglycerophosphate synthase (3):
pp3c11_9380v3.1, pp3c11_9420v3.1, pp3c7_18290v3.1

Phosphatidylglycerophosphate phosphatase (1):
pp3c4_17380v3.1

MapMan bin: Lipid metabolism > glycerolipid metabolism > phosphatidylglycerol biosynthesis
Identifier: 5.2.7
Parent bin: Lipid metabolism > glycerolipid metabolism
Child terms with annotated genes: Lipid metabolism > glycerolipid metabolism > phosphatidylglycerol biosynthesis > CDP-diacylglycerol synthase (4); Lipid metabolism > glycerolipid metabolism > phosphatidylglycerol biosynthesis > phosphatidylglycerophosphate synthase (PGPS) (3); Lipid metabolism > glycerolipid metabolism > phosphatidylglycerol biosynthesis > phosphatidylglycerophosphate phosphatase (PGPP) (1)
